# protein > synthesis > ribosomal protein > eukaryotic > 60S subunit > L38

Organism: Chlamydomonas reinhardtii
Source: MapMan bin assignment (MapMan 3, JGI v5.5)

Genes assigned to this bin (1):
- CHLRE_07g325746v5 (ribosomal protein L38)

Identifier: 29.2.1.2.2.38
Parent bin: protein > synthesis > ribosomal protein > eukaryotic > 60S subunit
